# Polyketide sugar unit biosynthesis - Carboxydichorda subterranea
KEGG pathway csub00523
Organism: Carboxydichorda subterranea (Prokaryotes > Bacteria > other Bacillota > Carboxydichorda)
Derived from the reference map by orthology, which does not show that the pathway is active here.
Only part of this genome's gene assignments is listed here.
Class: Metabolism > Metabolism of terpenoids and polyketides

Reactions
* dTDP-4-dehydro-beta-L-rhamnose => dTDP-L-rhamnose. dTDP-L-rhamnose + NADP+ <=> dTDP-4-dehydro-beta-L-rhamnose + NADPH + H+ (R02777, EC 1.1.1.133). Catalysed by dTDP-4-dehydrorhamnose reductase: rfbD (U7230_14470).
